A KEGG organism pathway
Organism: Dipodomys ordii (Ord's kangaroo rat) (Eukaryotes > Animals > Mammals > Rodents)
Genes are placed on KEGG's reference pathway by orthology. The organism may not use every step.

## Interactions and regulation (reference wiring, genes placed by orthology)
Key: -> activation, -| inhibition, => induced expression, =| repressed expression, --- binding, -+- dissociation, ..> indirect effect, -/- lost interaction, ... state change.
105999831 [MHC2] group (105999831 [MHC2], 105999834 [MHC2], 105999835 [MHC2], 105999836 [MHC2], 105999837 [MHC2], 105999872 [MHC2], 105999877 [MHC2], 105999881 [MHC2], 105999888 [MHC2], 105999890 [MHC2], 106001844 [MHC2], 106002959 [MHC2]) -> 106000422 [TRAV]
Cd40lg -> Cd40

## Genes
Tnf (105997009): tumor necrosis factor isoform X1 [K03156]
Cd40 (105981696): tumor necrosis factor receptor superfamily member 5 isoform X1 [K03160]
Cd40lg (105986972): CD40 ligand [K03161]
Il3 (105998923): interleukin 3 [K04736]
Il5 (105998944): interleukin 5 [K05428]
Il4 (105996721): interleukin-4 [K05430]
Il9 (105985451): interleukin 9 [K05432]
Il13 (105996761): interleukin 13 [K05435]
Il10 (105986462): interleukin 10 [K05443]
105999831: HLA class II histocompatibility antigen, DM alpha chain [K06752]
105999834: HLA class II histocompatibility antigen, DR beta 4 chain-like isoform X1 [K06752]
105999835: HLA class II histocompatibility antigen, DRB1-12 beta chain-like [K06752]
105999836: H-2 class II histocompatibility antigen, E-S beta chain-like isoform X1 [K06752]
105999837: HLA class II histocompatibility antigen, DRB1-10 beta chain-like [K06752]
105999872: HLA class II histocompatibility antigen, DR alpha chain [K06752]
105999877: HLA class II histocompatibility antigen, DP beta 1 chain isoform X1 [K06752]
105999881: HLA class II histocompatibility antigen, DP alpha 1 chain [K06752]
105999888: HLA class II histocompatibility antigen, DM beta chain [K06752]
105999890: HLA class II histocompatibility antigen, DO alpha chain [K06752]
106001844: H-2 class II histocompatibility antigen, E-S beta chain-like [K06752]
106002959: HLA class II histocompatibility antigen, DRB1-11 beta chain-like [K06752]
Fcer1a (105996473): high affinity immunoglobulin epsilon receptor subunit alpha isoform X1 [K08089]
Ms4a2 (105995295): high affinity immunoglobulin epsilon receptor subunit beta [K08090]
106000422: uncharacterized protein LOC106000422 [K10784]
105995486: bone marrow proteoglycan [K10786]

This pathway is Asthma - Dipodomys ordii (Ord's kangaroo rat).
KEGG pathway dord05310
Class: Human Diseases > Immune disease
